Riboflavin/FAD biosynthesis in Croceimicrobium hydrocarbonivorans A20-9

Genome GCF_014524565.1 (Bacteroidota); 7 of 12 orthologous groups present.

- ribA, GTP cyclohydrolase II (COG0807; EC 3.5.4.25): H4K34_RS00765 (WP_210758929.1, 382 aa)
- RibD1, Diaminohydroxyphosphoribosylaminopyrimidine deaminase (COG0117; EC 3.5.4.26): H4K34_RS16885 (WP_210758560.1, 341 aa)
- RibD2, 5-amino-6-(5-phosphoribosylamino)uracil reductase (COG1985; EC 1.1.1.193): H4K34_RS16885 (WP_210758560.1, 341 aa)
- RibB, 3,4-dihydroxy-2-butanone 4-phosphate synthase (COG0108; EC 4.1.99.12): H4K34_RS00765 (WP_210758929.1, 382 aa)
- RibE, 6,7-dimethyl-8-ribityllumazine synthase (COG0054; EC 2.5.1.78): H4K34_RS14190 (WP_210758051.1, 163 aa)
- RibC, Riboflavin synthase (COG0307; EC 2.5.1.9): H4K34_RS07765 (WP_210760252.1, 196 aa)
- RibF1, FAD synthase (COG0196; EC 2.7.7.2): H4K34_RS11625 (WP_210757564.1, 313 aa)
Not found in this genome: gch3 (COG2429), ArfB (COG1402), RibCA (COG1731), RifK (COG1339), RibL (COG0615)
